# Predicted complex DOCK8-ISM2-LRCH1-LRCH2 and others
Organism: Homo sapiens
Complex Portal accession: CPX-12547

Components:
- LRCH4 (Leucine-rich repeat and calponin homology domain-containing protein 4, UniProt O75427)
- LRCH2 (Leucine-rich repeat and calponin homology domain-containing protein 2, UniProt Q5VUJ6)
- ISM2 (Isthmin-2, UniProt Q6H9L7)
- DOCK8 (Dedicator of cytokinesis protein 8, UniProt Q8NF50)
- LRCH1 (Leucine-rich repeat and calponin homology domain-containing protein 1, UniProt Q9Y2L9)

hu.MAP: huMAP3_09989.1
Evidence: machine learning method evidence used in automatic assertion (ECO:0008004)